Organism: Mus musculus (translated from human by orthology)

Regulation collected from pathway and interaction resources:
- Esr1 (Estrogen receptor) induces transcription of [this gene product] [ExTRI, JASPAR, NTNU.Curated, PAZAR, DoRothEA confidence C; PMID 19423554, 22383464]
- Esr2 (Estrogen receptor beta) induces transcription of [this gene product] [ExTRI, NTNU.Curated; PMID 19423554, 22383464]
- Gtf2i (General transcription factor II-I) induces transcription of [this gene product] [ExTRI, TRRUST, DoRothEA confidence D; PMID 18445785]
- Nr1i2 (Nuclear receptor subfamily 1 group I member 2) induces transcription of [this gene product] [HTRI, HTRIdb, DoRothEA confidence D; PMID 19129222]
- Parp1 regulates transcription of [this gene product] [TRRUST; PMID 18445785]
- Sfpq (Splicing factor, proline- and glutamine-rich) induces transcription of [this gene product] [ExTRI, NTNU.Curated, TRRUST; PMID 18445785]
- Binding partners, no direction known: Gabarap [SPIKE; PMID 20562859]; Gabarapl1 [SPIKE; PMID 20562859]; Gabarapl2 [SPIKE; PMID 20562859]; Stub1 [BioGRID, HPRD; PMID 19423554, 15189447]

Target: Gm44503
Identifier: E9PYU5